Steroid metabolism in Capra hircus
Subsystem of 9925 (GEMsforTrophicLevels), a genome-scale metabolic model of Capra hircus. It holds 64 reactions and 73 genes.

- 3alpha,7alpha,12alpha-trihydroxy-5beta-cholest-24-enoyl-CoA + H2O → (24R,25R)3alpha,7alpha,12alpha,24-tetrahydroxy-5beta-cholestanoyl-CoA in the mitochondria. 3Alpha, 7Alpha, 12Alpha-Trihydroxy-5Beta-Cholest-24-Enoyl Coenzyme A Hydratase (EC 4.2.1.107), encoded by EHHADH and ACAA1 and HSD17B4. PMID 10709654.
- (24R,25R)3alpha,7alpha,12alpha,24-tetrahydroxy-5beta-cholestanoyl-CoA + NAD+ ⇌ 3alpha,7alpha,12alpha-trihydroxy-5beta-24-oxocholestanoyl-CoA + H+ + NADH in the mitochondria. 3-Hydroxyacyl Coenzyme A Dehydrogenase (EC 1.1.1.35, 1.1.1.211), encoded by (ENSCHIG00000007828 or HADH) and HSD17B10 and HADHA. PMID 10709654.
- cholesterol-sulfate + H2O → cholesterol + H+ + sulfate in the cytosol. HMR_1920 (EC 3.1.6.2), encoded by STS. PMID 1606923, 10049998.
- cholesterol + STAR → cholesterol-STAR in the cytosol. HMR_1924, encoded by STARD5 or STARD10 or STARD8 or STARD6 or STAR or STARD13 or STARD7 or STARD4. PMID 15897605.
- cholesterol + 2 H+ + O2 + 2 reduced adrenal ferredoxin → 20-hydroxycholesterol + H2O + 2 oxidized adrenal ferredoxin in the cytosol. HMR_1932 (EC 1.14.15.6), encoded by CYP11A1.
- 20-hydroxycholesterol + H+ + NADPH + O2 → 17alpha,20alpha-dihydroxycholesterol + H2O + NADP+ in the cytosol. HMR_1933 (EC 1.14.99.9), encoded by CYP17A1B or CYP17A1A.
- 17alpha,20alpha-dihydroxycholesterol + 4 H+ + 2 O2 + 4 reduced adrenal ferredoxin → 17alpha-hydroxypregnenolone + 3 H2O + isocaproic-aldehyde + 4 oxidized adrenal ferredoxin in the cytosol. HMR_1934 (EC 1.14.15.6), encoded by CYP11A1.
- 17alpha-hydroxypregnenolone + H+ + NADPH + O2 → 17alpha,21-dihydroxypregnenolone + H2O + NADP+ in the cytosol. 17Alpha-Hydroxypregnenolone, Hydrogen-Donor:Oxygen Oxidoreductase (21-Hydroxylating) (EC 1.14.99.10), encoded by CYP21A1 or ENSCHIG00000022212.
- H+ + isocaproic-aldehyde + NADPH → 4-methylpentan-1-ol + NADP+ in the cytosol. HMR_1931 (EC 1.1.1.21), encoded by ENSCHIG00000010820 or AKR1B1 or ENSCHIG00000024934. PMID 8645003.
- 20-hydroxycholesterol + 2 H+ + O2 + 2 reduced adrenal ferredoxin → 20alpha,22beta dihydroxycholesterol + H2O + 2 oxidized adrenal ferredoxin in the cytosol. HMR_1935 (EC 1.14.15.6), encoded by CYP11A1.
- cholesterol-STAR → cholesterol + STAR in the mitochondria. HMR_1926, no gene assigned. PMID 16973755.
- cholesterol + H+ + NADPH + O2 → 22beta-hydroxycholesterol + H2O + NADP+ in the mitochondria. HMR 1927 (EC 1.14.13.-), encoded by CYP2E1 or COQ6 or CYP4V2. PMID 9578606, 3024157.
- 22beta-hydroxycholesterol + H+ + NADPH + O2 → 20alpha,22beta dihydroxycholesterol + H2O + NADP+ in the mitochondria. 22Beta-Hydroxycholesterol:Oxygen Oxidoreductase (Side-Chain-Cleaving) (EC 1.14.15.16), encoded by CYP11A1. PMID 3024157, 9578606.
- 20alpha,22beta dihydroxycholesterol + H+ + NADPH + O2 → 2 H2O + isocaproic-aldehyde + NADP+ + pregnenolone in the mitochondria. 20Alpha, 22Beta-Dihydroxycholesterol, Ferredoxin:Oxygen Oxidoreductase (Side-Chain-Cleaving) (EC 1.14.15.16), encoded by CYP11A1. PMID 9578606, 3024157.
- cholesterol + H+ + NADPH + 2 O2 → 2 H2O + isocaproic-aldehyde + NADP+ + pregnenolone in the mitochondria. HMR_7935 (EC 1.14.15.6), encoded by CYP11A1.
- H+ + NADPH + O2 + pregnenolone → 21-hydroxypregnenolone + H2O + NADP+ in the cytosol. Formation of 21-hydroxypregnenolone (EC 1.14.99.10), encoded by CYP21A1 or ENSCHIG00000022212.
- H+ + NADPH + O2 + pregnenolone → 7alpha-hydroxypregnenolone + H2O + NADP+ in the cytosol. HMR_1943 (EC 1.14.13.100), encoded by CYP7B1.
- cortisol + H2O + NADP+ → 21-deoxycortisol + H+ + NADPH + O2 in the cytosol. 21-Deoxycortisol, Hydrogen-Donor:Oxygen Oxidoreductase (21-Hydroxylating) (EC 1.14.99.10), encoded by CYP21A1 or ENSCHIG00000022212.
- 21-deoxycortisol + H2O + NADP+ → 11beta-hydroxyprogesterone + H+ + NADPH + O2 in the cytosol. Steroid, Hydrogen-Donor:Oxygen Oxidoreductase (17-Alpha-Hydroxylating) (EC 1.14.99.9), encoded by CYP17A1B or CYP17A1A.
- 11beta-hydroxyprogesterone + H+ + NADPH + O2 → corticosterone + H2O + NADP+ in the cytosol. 11Beta-Hydroxyprogesterone, Hydrogen-Donor:Oxygen Oxidoreductase (21-Hydroxylating) (EC 1.14.99.10), encoded by CYP21A1 or ENSCHIG00000022212.
- 5alpha-pregnane-3,20-dione + NADP+ ⇌ H+ + NADPH + progesterone in the cytosol. Transferred to 1.3.1.30 And 1.3.1.22, encoded by SRD5A1 or SRD5A3 or SRD5A2.
- H+ + NADPH + O2 + progesterone → 11-deoxycorticosterone + H2O + NADP+ in the cytosol. Steroid 21-Monooxygenase (EC 1.14.99.10), encoded by CYP21A1 or ENSCHIG00000022212. PMID 3487786, 3038528.
- allopregnanolone + H+ + NADH + O2 → 21-hydroxyallopregnanolone + H2O + NAD+ in the cytosol. HMR_2005 (EC 1.14.99.10), encoded by CYP21A1 or ENSCHIG00000022212. PMID 12376740.
- bilirubin + 2 UDP-glucuronate → bilirubin-bisglucuronoside + 2 UDP in the endoplasmic reticulum. HMR_4766 (EC 2.4.1.17), encoded by LOC102173971 or LOC102173506 or LOC102190288 or ENSCHIG00000023317. PMID 10575553, 12920162, 16399341.
- iodine + tyrosine → 3-iodo-L-tyrosine + H+ + hydroiodic acid in the cytosol. HMR_6793 (EC 1.11.1.8), encoded by TPO.
- 3-iodo-L-tyrosine + iodine → 3,5-diiodo-L-tyrosine + H+ + hydroiodic acid in the cytosol. HMR_6794 (EC 1.11.1.8), encoded by TPO.
- 2 3,5-diiodo-L-tyrosine + H2O2 → dehydroalanine + 2 H2O + thyroxine in the cytosol. HMR_6795 (EC 1.11.1.8), encoded by TPO.
- 3,5-diiodo-L-tyrosine + 3-iodo-L-tyrosine + H2O2 → dehydroalanine + 2 H2O + triiodothyronine in the cytosol. HMR_6796 (EC 1.11.1.8), encoded by TPO.
- H+ + NADPH + O2 + progesterone → 11-deoxycorticosterone + H2O + NADP+ in the endoplasmic reticulum. HMR_7932 (EC 1.14.99.10), encoded by CYP21A1 or ENSCHIG00000022212.
- H+ + NADPH + O2 + progesterone → 17alpha-hydroxyprogesterone + H2O + NADP+ in the endoplasmic reticulum. HMR_7937 (EC 1.14.99.9), encoded by CYP17A1B or CYP17A1A.
- 17alpha-hydroxyprogesterone + H+ + NADPH + O2 → 11-deoxycortisol + H2O + NADP+ in the endoplasmic reticulum. HMR_7928 (EC 1.14.99.10), encoded by CYP21A1 or ENSCHIG00000022212.
- 17alpha-hydroxyprogesterone + H+ + NADPH + 0.5 O2 → 4-androstene-3,17-dione + acetaldehyde + H2O + NADP+ in the endoplasmic reticulum. HMR_7938 (EC 1.14.99.9), encoded by CYP17A1B or CYP17A1A.
- 4-androstene-3,17-dione + NADPH + 2 O2 → estrone + formate + 2 H2O + NADP+ in the endoplasmic reticulum. HMR_7940, encoded by LOC108634669 or LOC102179192 or CYP2E1 or CYP2A13 or CYP2J29 or CYP3A28 or CYP4B1 or CYP1B1 or CYP3A24 or CYP2D6 or CYP1A2 or CYP2F3 or CYP4X1 or CYP2D43 or LOC108634920 or CYP19A1 or LOC102172726 or CYP2B6 or CYP2J26 or CYP2S1 or CYP2J30 or CYP3A76 or ENSCHIG00000023417 or CYP4F50 or CYP1A1 or LOC102172133 or LOC108633257.
- estrone + H+ + NADH → estradiol-17beta + NAD+ in the endoplasmic reticulum. HMR_7968 (EC 1.1.1.62, 1.1.1.64), encoded by HSD17B2 or HSD17B7 or HSD17B11 or HSD17B12 or LOC102185066 or HSD17B8 or HSD17B1.
- estradiol-17beta + UDP-glucuronate → estradiol-17beta 3-glucuronide + UDP in the endoplasmic reticulum. HMR_7648 (EC 2.4.1.17), encoded by LOC102173971 or LOC102173506 or LOC102190288 or ENSCHIG00000023317.
- estradiol-17beta + H+ + NADPH + O2 → estriol + H2O + NADP+ in the endoplasmic reticulum. ESTRr, no gene assigned.
- estrone [endoplasmic reticulum] + H+ [cytosol] + NADPH [endoplasmic reticulum] → estradiol-17beta [endoplasmic reticulum] + NADP+ [endoplasmic reticulum]. 17Beta-Estradiol 17-Dehydrogenase (EC 1.1.1.62, 1.1.1.64), encoded by HSD17B2 or HSD17B7 or HSD17B11 or HSD17B12 or LOC102185066 or HSD17B8 or HSD17B1. PMID 19027824.
- estrone + H+ + NADPH → estradiol-17beta + NADP+ in the endoplasmic reticulum. Testicular 17-Beta-Hydroxysteroid Dehydrogenase (EC 1.1.1.62), encoded by HSD17B7. PMID 12732193.
- 4-androstene-3,17-dione + H+ + NADH → NAD+ + testosterone in the endoplasmic reticulum. HMR_7955 (EC 1.1.1.239), encoded by HSD17B2 or LOC102185066 or HSD17B8.
- NADPH + 2 O2 + testosterone → estradiol-17beta + formate + 2 H2O + NADP+ in the endoplasmic reticulum. HMR_7941, encoded by LOC108634669 or LOC102179192 or CYP2E1 or CYP2A13 or CYP2J29 or CYP3A28 or CYP4B1 or CYP1B1 or CYP3A24 or CYP2D6 or CYP1A2 or CYP2F3 or CYP4X1 or CYP2D43 or LOC108634920 or CYP19A1 or LOC102172726 or CYP2B6 or CYP2J26 or CYP2S1 or CYP2J30 or CYP3A76 or ENSCHIG00000023417 or CYP4F50 or CYP1A1 or LOC102172133 or LOC108633257.
- H+ + NADPH + O2 + testosterone → 19-hydroxytestosterone + H2O + NADP+ in the endoplasmic reticulum. HMR_7957 (EC 1.14.14.1), encoded by LOC108634669 or LOC102179192 or CYP2E1 or CYP2A13 or CYP2J29 or CYP3A28 or CYP4B1 or CYP1B1 or CYP3A24 or CYP2D6 or CYP1A2 or CYP2F3 or CYP4X1 or CYP2D43 or LOC108634920 or CYP19A1 or LOC102172726 or CYP2B6 or CYP2J26 or CYP2S1 or CYP2J30 or CYP3A76 or ENSCHIG00000023417 or CYP4F50 or CYP1A1 or LOC102172133 or LOC108633257.
- H+ + NADPH + O2 + testosterone → 6beta-hydroxytestosterone + H2O + NADP+ in the endoplasmic reticulum. HMR_7958 (EC 1.14.14.1), encoded by CYP3A28 or CYP3A24 or CYP3A76.
- cortisone + H+ + NADPH ⇌ cortisol + NADP+ in the endoplasmic reticulum. HMR_7942 (EC 1.1.1.146), encoded by HSD11B1.
- cortisone + H+ + NADH ⇌ cortisol + NAD+ in the endoplasmic reticulum. HMR_7943 (EC 1.1.1.-), encoded by HSD11B2.
- cortisol + H+ + NADPH → 11beta-hydroxyandrost-4-ene-3,17-dione + acetaldehyde + H2O + NADP+ in the endoplasmic reticulum. RE2768 (EC 2.3.1.65), encoded by CYP17A1B or CYP17A1A. PMID 10049998.
- estrone 3-sulfate + H2O → estrone + H+ + sulfate in the endoplasmic reticulum. HMR_7945 (EC 3.1.6.2), encoded by STS.
- H2O + 17alpha-hydroxypregnenolone sulfate ⇌ 17alpha-hydroxypregnenolone + H+ + sulfate in the endoplasmic reticulum. Steryl-Sulfatase (EC 3.1.6.2), encoded by STS. PMID 10049998, 1606923.
- 17alpha-hydroxypregnenolone + H+ + NADPH + 0.5 O2 → acetaldehyde + dehydroepiandrosterone + H2O + NADP+ in the endoplasmic reticulum. HMR_7936 (EC 1.14.99.9), encoded by CYP17A1B or CYP17A1A.
- H2O + pregnenolone sulfate → H+ + pregnenolone + sulfate in the endoplasmic reticulum. HMR_7948 (EC 3.1.6.2), encoded by STS.
- cholesterol-sulfate + H2O → cholesterol + H+ + sulfate in the endoplasmic reticulum. HMR_7950 (EC 3.1.6.2), encoded by STS.
- dehydroepiandrosterone sulfate + H2O → dehydroepiandrosterone + H+ + sulfate in the endoplasmic reticulum. HMR_7952 (EC 3.1.6.2), encoded by STS.
- androsterone + H+ + NADPH + 1.5 O2 → 16alpha-hydroxydehydroepiandrosterone + 2 H2O + NADP+ in the endoplasmic reticulum. HMR_7970 (EC 1.1.1.270), encoded by HSD17B7.
- 5-alpha-dihydrotestosterone + PAPS → 5alpha-dihydrotestosterone-sulfate + H+ + PAP in the cytosol. HMR_7974 (EC 2.8.2.14), encoded by LOC102181069 or LOC108633179.
- PAPS + testosterone → H+ + PAP + testosterone sulfate in the cytosol. HMR_7978 (EC 2.8.2.14), encoded by LOC102181069 or LOC108633179.
- NADPH + O2 + 17alpha-hydroxyprogesterone → acetate + H2O + NADP+ + 4-androstene-3,17-dione in the mitochondria. RE1096 (EC 2.4.1.17), encoded by CYP17A1B or CYP17A1A. PMID 10049998, 7578007.
- H2O + 17alpha-hydroxypregnenolone sulfate ⇌ H+ + sulfate + 17alpha-hydroxypregnenolone in the Golgi apparatus. Steryl-Sulfatase (EC 3.1.6.2), encoded by STS. PMID 10049998, 1606923.
- H2O + cholesterol-sulfate ⇌ cholesterol + H+ + sulfate in the Golgi apparatus. Steryl-Sulfatase (EC 3.1.6.2), encoded by STS. PMID 10049998, 1606923.
- H2O + pregnenolone sulfate ⇌ H+ + sulfate + pregnenolone in the Golgi apparatus. Steryl-Sulfatase (EC 3.1.6.2), encoded by STS. PMID 10049998, 1606923.
- H2O + 17alpha-hydroxypregnenolone sulfate ⇌ H+ + sulfate + 17alpha-hydroxypregnenolone in the lysosome. Steryl-Sulfatase (EC 3.1.6.2), encoded by STS. PMID 10049998, 1606923.
- H2O + cholesterol-sulfate ⇌ cholesterol + H+ + sulfate in the lysosome. Steryl-Sulfatase (EC 3.1.6.2), encoded by STS. PMID 10049998, 1606923.
- H2O + pregnenolone sulfate ⇌ H+ + sulfate + pregnenolone in the lysosome. Steryl-Sulfatase (EC 3.1.6.2), encoded by STS. PMID 10049998, 1606923.
- NADPH + O2 + 17alpha-hydroxypregnenolone → acetate + H2O + NADP+ + dehydroepiandrosterone in the mitochondria. RE1134 (EC 2.4.1.17), encoded by CYP17A1B or CYP17A1A. PMID 10049998, 7578007.
- 4-androstene-3,17-dione + H+ + NADPH + O2 → H2O + NADP+ + 19-Hydroxyandrost-4-Ene-3,17-Dione in the cytosol. Hydroxylation of Androst-4-Ene-3, 17-Dione (EC 1.14.14.1), encoded by LOC108634669 or LOC102179192 or CYP2D6 or CYP2D43. PMID 21962087.
- 16alpha-hydroxyestrone + H+ + NADH → estriol + NAD+ in the endoplasmic reticulum. ESTR2r (EC 6.2.1.2), no gene assigned.